Glycerophospholipid metabolism in Flavobacterium aurantiibacter

Class: Membrane lipid metabolism. Proteins placed by automatic annotation (unreviewed entries).

Member: glycerol-3-phosphate dehydrogenase [NAD(P)(+)] (EC 1.1.1.94); glycerol-3-phosphate dehydrogenase (NAD(+)) (EC 1.1.1.8). Genes: gpsA (CHX27_02485, A0A256A392)
  sn-glycerol 3-phosphate + NAD(+) = dihydroxyacetone phosphate + NADH + H(+) [RHEA:11092]
  sn-glycerol 3-phosphate + NADP(+) = dihydroxyacetone phosphate + NADPH + H(+) [RHEA:11096]
